One subsystem of EMBL GEMs Vibrio alginolyticus NBRC 15630 ATCC 17749, a genome-scale metabolic model of Vibrio alginolyticus NBRC 15630 ATCC 17749: 12 reactions and 18 genes.
The model file names no subsystems; reactions are grouped by the subsystem or pathway that their identifiers have in BiGG, VMH, KEGG or MetaCyc, so a group may be only a fragment of its pathway.

1. Alanine glyoxylate aminotransferase  irreversible, EC 2.6.1.44
   L-Alanine + Glyoxylate <=> Glycine + Pyruvate  (cytosol)
   Genes: WP_017819753.1

2. Glycine hydroxymethyltransferase, reversible, EC 2.1.2.1
   L-Serine + 5,6,7,8-Tetrahydrofolate <=> Glycine + H2O + 5,10-Methylenetetrahydrofolate  (cytosol)
   Genes: WP_005376430.1 or glyA [WP_005381985_1]

3. Glycine C-acetyltransferase, EC 2.3.1.37
   Acetyl-CoA + Glycine <=> L-2-Amino-3-oxobutanoate + CoA  (cytosol)
   Genes: WP_005375095.1 or WP_017635350.1

4. D-serine dehydrogenase
   NADP+ + D-Serine <=> 2-Aminomalonate semialdehyde + H+ + NADPH  (cytosol)
   Genes: WP_017821144.1 or WP_017821843.1

5. L-serine dehydrogenase, EC 1.1.1.276
   NADP+ + L-Serine <=> 2-Aminomalonate semialdehyde + H+ + NADPH  (cytosol)
   Genes: NAL94_RS07380 [WP_005373333_1] or WP_017821144.1 or WP_017821843.1

6. Glycerate kinase, EC 2.7.1.31
   ATP + (R)-Glycerate => D-Glycerate 2-phosphate + ADP + H+  (cytosol)
   Genes: WP_017821011.1

7. Phosphoglycerate dehydrogenase, EC 1.1.1.95
   3-Phospho-D-glycerate + NAD+ => 3-Phosphohydroxypyruvate + H+ + NADH  (cytosol)
   Genes: serA [WP_017821632_1]

8. Phosphoserine transaminase, EC 2.6.1.52
   3-Phosphohydroxypyruvate + L-Glutamate => 2-Oxoglutarate + O-Phospho-L-serine  (cytosol)
   Genes: WP_017820836.1

9. Phosphoserine phosphatase (L-serine), EC 3.1.3.3
   H2O + O-Phospho-L-serine => Phosphate + L-Serine  (cytosol)
   Genes: serB [WP_005386439_1]

10. L-serine deaminase, EC 4.3.1.19
   L-Serine => Ammonium + Pyruvate  (cytosol)
   Genes: WP_005376899.1 or WP_017635600.1 or WP_017819726.1 or NAL94_RS05850 [WP_017819764_1]

11. D-serine deaminase, EC 4.3.1.18
   D-Serine => Ammonium + Pyruvate  (cytosol)
   Genes: WP_017820835.1

12. L-threonine dehydrogenase, EC 1.1.1.103
   NAD+ + L-Threonine => L-2-Amino-3-oxobutanoate + H+ + NADH  (cytosol)
   Genes: tdh [WP_005383983_1]

Genes: WP_017819753.1, WP_017821144.1, WP_017821843.1, WP_005376430.1, glyA, WP_005375095.1, WP_017635350.1, WP_017821011.1, NAL94_RS07380, serA, WP_017820836.1, serB, WP_017820835.1, WP_005376899.1, WP_017635600.1, WP_017819726.1, NAL94_RS05850, tdh

Subsystem: Glycine and Serine Metabolism